One subsystem of EMBL GEMs Halolactibacillus miurensis DSM 17074, a genome-scale metabolic model of Halolactibacillus miurensis DSM 17074: 15 reactions and 14 genes.
The model file names no subsystems; reactions are grouped by the subsystem or pathway that their identifiers have in BiGG, VMH, KEGG or MetaCyc, so a group may be only a fragment of its pathway.

- Acetyl-CoA + H2O + 2,3,4,5-Tetrahydrodipicolinate -> CoA + N Acetyl L 2 amino 6 oxopimelate in the cytosol. Tetrahydrodipicolinate acetyltransferase (EC 2.3.1.-, 2.3.1.89), encoded by WP_062322946.1.
- L-Glutamate + N Acetyl L 2 amino 6 oxopimelate -> 2-Oxoglutarate + N6 Acetyl LL 2 6 diaminopimelate in the cytosol. Acetyl L L diaminopimelate aminotransferase, encoded by WP_062322940.1.
- H2O + N6 Acetyl LL 2 6 diaminopimelate <-> LL-2,6-Diaminoheptanedioate + Acetate in the cytosol. N6 acetyl LL 2 6 diaminoheptanedioate amidohydrolase, encoded by WP_089853162.1.
- (R)-2,3-Dihydroxy-3-methylpentanoate -> H2O + R 2 Oxo 3 methylpentanoate in the cytosol. Dihydroxy acid dehydratase  2 3 dihydroxy 3 methylpentanoate, encoded by WP_062322132.1.
- H2O + L-Isoleucine + NAD+ <-> H+ + NADH + Ammonium + R 2 Oxo 3 methylpentanoate in the cytosol. Isoleucine dehydrogenase (EC 1.4.1.20, 1.4.1.9), no gene assigned.
- L-Glutamine + 5-[(5-phospho-1-deoxyribulos-1-ylamino)methylideneamino]-1-(5-phosphoribosyl)imidazole-4-carboxamide -> 5-Amino-1-(5-Phospho-D-ribosyl)imidazole-4-carboxamide + D-erythro-1-(Imidazol-4-yl)glycerol 3-phosphate + L-Glutamate + 2 H+ in the cytosol. Imidazole glycerol 3 phosphate synthase (EC 2.4.2.-, 4.1.3.-, 4.3.2.), encoded by WP_062322492.1.
- D-erythro-1-(Imidazol-4-yl)glycerol 3-phosphate + H+ -> H2O + 3-(Imidazol-4-yl)-2-oxopropyl phosphate in the cytosol. Imidazoleglycerol phosphate dehydratase (EC 4.2.1.19), encoded by WP_089854379.1.
- L-Glutamate + 3-(Imidazol-4-yl)-2-oxopropyl phosphate -> 2-Oxoglutarate + H+ + L-Histidinol phosphate in the cytosol. Histidinol phosphate transaminase (EC 2.6.1.9), encoded by WP_062319315.1 or WP_089854375.1.
- N2-Acetyl-L-ornithine + L-Glutamate <-> N-Acetyl-L-glutamate + L Ornithine in the cytosol. Ornithine transacetylase (EC 2.3.1.35), encoded by WP_089852952.1.
- Carbamoyl phosphate + L Ornithine <-> L-Citrulline + H+ + Phosphate in the cytosol. Ornithine carbamoyltransferase (EC 2.1.3.3), encoded by WP_062323567.1.
- H+ + H2O + 1-(5-Phosphoribosyl)-AMP -> 1-(5-Phosphoribosyl)-5-[(5-phosphoribosylamino)methylideneamino]imidazole-4-carboxamide in the cytosol. Phosphoribosyl AMP cyclohydrolase (EC 3.5.4.19), encoded by WP_062322494.1.
- O-Succinyl-L-homoserine + Methanethiol -> H+ + L-Methionine + Succinate in the cytosol. O succinylhomoserine lyase  methanethiol (EC 4.2.99.9), encoded by WP_089853696.1.
- Hydrogen peroxide + L-Methionine -> H2O + L Methionine S oxide in the cytosol. L methionine S oxide reductase  H2O2, encoded by WP_089854311.1.
- Reduced thioredoxin + L Methionine S oxide -> H2O + L-Methionine + Oxidized thioredoxin in the cytosol. L methionine S oxide reductase  trdrd (EC 1.8.4.13, 1.8.4.14), encoded by WP_089854311.1.
- L-Cysteine + H2O -> H+ + Hydrogen sulfide + Ammonium + Pyruvate in the cytosol. Tryptophanase  L cysteine (EC 4.4.1.1, 4.4.1.28, 4.4.1.8), encoded by WP_062323037.1.

Subsystem: Amino acids and related molecules